Organism: Xenopus tropicalis

Inferred computationally, by protein orthology, from the curated human pathway; names of forms and residue numbers follow that pathway's proteins.

Steps (the source gives no order):

(1) PTGIS, CYP8A1 isomerise PGH2 to PGI2
Equation: PGH2 -> PGI2
Location: endoplasmic reticulum lumen
Catalysed by: PTGIS,CYP8B1 [endoplasmic reticulum membrane], prostaglandin-I synthase activity (EC 5.3.99.4)
Where:
  PGH2 = prostaglandin H2(1-)
  PGI2 = prostaglandin I2(1-)
  PTGIS,CYP8B1 = any of PTGIS, A0A803JLB1
Evidence (PubMed): 17641676, 15115769
Follows, from another pathway: PGG2 is reduced to PGH2 by PTGS1; PGG2 is reduced to PGH2 by PTGS2

(2) CYP4F2, 4F3 20-hydroxylate LTB4
Equation: LTB4 + H+ + O2 + NADPH -> H2O + NADP+ + 20OH-LTB4
Location: cytosol
Catalysed by: Cytochrome P450 (CYP4F2/4F3 based) [endoplasmic reticulum membrane], leukotriene-B4 20-monooxygenase activity (EC 1.14.14.94)
Where:
  LTB4 = leukotriene B4(1-)
  20OH-LTB4 = 20-hydroxy-leukotriene B4(1-)
  Cytochrome P450 (CYP4F2/4F3 based) = any of CYP4F2, CYP4F11 (cyp4f2), CYP4F22 (cyp4f2), CYP4A11 (cyp4b1), Homologues of CYP4B1, Homologues of CYP4A22
  Homologues of CYP4B1 = any of CYP4B1, CYP4B1 (cyp4b1.2)
  Homologues of CYP4A22 = any of CYP4A11 (cyp4b1), CYP4A22 (cyp4b1.2)
Evidence (PubMed): 9799565, 9539102
Follows, from another pathway: LTA4 is hydrolyzed to LTB4
Leads on, in another pathway, to: 20oh-LTB4 is oxidised to 20cho-LTB4 by CYP4F2/4F3

(3) CYP4F3 20-hydroxylates LTB4
Equation: H+ + LTB4 + O2 + NADPH -> NADP+ + H2O + 20OH-LTB4
Location: endoplasmic reticulum lumen
Catalysed by: Cytochrome P450 (CYP4F3 based) [endoplasmic reticulum membrane], monooxygenase activity
Where:
  Cytochrome P450 (CYP4F3 based) = any of CYP4F2, CYP4F11 (cyp4f2), CYP4F22 (cyp4f2), CYP4A11 (cyp4b1), Homologues of CYP4A22, Homologues of CYP4B1
Evidence (PubMed): 9539102

(4) CYP4F8 19-hydroxylates PGH2
Equation: PGH2 + H+ + O2 + NADPH -> NADP+ + 19OH-PGH2 + H2O
Location: endoplasmic reticulum lumen
Catalysed by: Cytochrome P450 (CYP4F8 based) [endoplasmic reticulum membrane], monooxygenase activity
Where:
  19OH-PGH2 = 19-hydroxyprostaglandin H2
  Cytochrome P450 (CYP4F8 based) = any of CYP4F2, CYP4F11 (cyp4f2)
Evidence (PubMed): 10405341, 10791960

(5) CYP4F22 20-hydroxylates TrXA3
Equation: H+ + TrXA3 + O2 + NADPH -> 20OH-TrXA3 + H2O + NADP+
Location: cytosol
Catalysed by: CYP4F22 (cyp4f2) [endoplasmic reticulum membrane], monooxygenase activity
Where:
  TrXA3 = (5Z,9E,12S,14Z)-8,11,12-trihydroxyicosa-5,9,14-trienoate
  20OH-TrXA3 = (5Z,9E,12S,14Z)-8,11,12,20-tetrahydroxyicosa-5,9,14-trienoic acid
Evidence (PubMed): 16436457

Genes (5): A0A803JLB1, cyp4b1, cyp4b1.2, cyp4f2, ptgis

Pathway: Eicosanoids
Reactome R-XTR-211979; GO: icosanoid metabolic process (GO:0006690)

Part of: Cytochrome P450 - arranged by substrate type

Evidence (PubMed): 15102545, 16584116, 7922394